A KEGG organism pathway
Organism: Moraxella cuniculi (Prokaryotes > Bacteria > other Gammaproteobacteria > Moraxella)
Derived from the reference map by orthology, which does not show that the pathway is active here.

Reactions:
  UDP-alpha-D-galactose <=> UDP-glucose. UDP-glucose <=> UDP-alpha-D-galactose (R00291, EC 5.1.3.2). Catalysed by UDP-glucose 4-epimerase: galE (NCTC10297_00795).
  D-Glucose 1-phosphate <=> UDP-glucose. UTP + D-Glucose 1-phosphate <=> Diphosphate + UDP-glucose (R00289, EC 2.7.7.9). Catalysed by UTP--glucose-1-phosphate uridylyltransferase: galU (NCTC10297_00361).

This pathway is Galactose metabolism - Moraxella cuniculi.
KEGG pathway mcun00052
Class: Metabolism > Carbohydrate metabolism
